# Protein export - Nostoc carneum
KEGG pathway ncw03060
Organism: Nostoc carneum (Prokaryotes > Bacteria > Cyanobacteriota > Nostoc)
Derived from the reference map by orthology, which does not show that the pathway is active here.
Only part of this genome's gene assignments is listed here.
Class: Genetic Information Processing > Folding, sorting and degradation

Genes
* NIES2107_10700: hypothetical protein [K01551; EC 7.3.2.7, 7.3.-.-]
* NIES2107_41510: putative arsenical pump-driving ATPase [K01551; EC 7.3.2.7, 7.3.-.-]
* secA (NIES2107_24490): preprotein translocase subunit SecA [K03070; EC 7.4.2.8]
* secY (NIES2107_32760): preprotein translocase subunit SecY [K03076]
